Urea degradation in Corynebacterium appendicis CIP 107643

Class: Nitrogen metabolism. Proteins placed by automatic annotation (unreviewed entries).

Sub-pathway: CO(2) and NH(3) from urea (urease route)
Step 1 of 1: urease (EC 3.5.1.5). Genes: ureC (SAMN05444817_11218, A0A1N7JXI8), ureB (SAMN05444817_11219, A0A1N7JXL7), ureA (SAMN05444817_11220, A0A1N7JXM0)
  urea + 2 H2O + H(+) = hydrogencarbonate + 2 NH4(+) [RHEA:20557]
